Pyruvate fermentation to lactate in Nicotiana attenuata

Class: Fermentation. Proteins placed by automatic annotation (unreviewed entries).

Sub-pathway: (S)-lactate from pyruvate
Step 1 of 1: L-lactate dehydrogenase (EC 1.1.1.27). Genes: LDHB (A4A49_37086, A0A1J6HX29), LDHA (A4A49_29302, A0A1J6K2T7)
  (S)-lactate + NAD(+) = pyruvate + NADH + H(+) [RHEA:23444]
